A KEGG organism pathway
Organism: Limnobacter profundi (Prokaryotes > Bacteria > Betaproteobacteria > Limnobacter)
The steps and any description are KEGG's general ones. This genome's genes are matched to them by orthology.

[Reactions]
Toluene => o-Cresol. Toluene + Oxygen + NADH + H+ <=> o-Cresol + NAD+ + H2O (R03560, EC 1.14.13.243). Catalysed by phenol/toluene 2-monooxygenase (NADH) P3/A3: HKT17_03890; phenol/toluene 2-monooxygenase (NADH) P1/A1: HKT17_03900; phenol/toluene 2-monooxygenase (NADH) P2/A2: HKT17_03895; phenol/toluene 2-monooxygenase (NADH) P4/A4: HKT17_03885; phenol/toluene 2-monooxygenase (NADH) P5/A5: HKT17_03880; phenol/toluene 2-monooxygenase (NADH) P0/A0: HKT17_03905.
o-Cresol => 2,3-Dihydroxytoluene. o-Cresol + Oxygen + NADH + H+ <=> 2,3-Dihydroxytoluene + NAD+ + H2O (R03608, EC 1.14.13.243). Catalysed by phenol/toluene 2-monooxygenase (NADH) P3/A3: HKT17_03890; phenol/toluene 2-monooxygenase (NADH) P1/A1: HKT17_03900; phenol/toluene 2-monooxygenase (NADH) P2/A2: HKT17_03895; phenol/toluene 2-monooxygenase (NADH) P4/A4: HKT17_03885; phenol/toluene 2-monooxygenase (NADH) P5/A5: HKT17_03880; phenol/toluene 2-monooxygenase (NADH) P0/A0: HKT17_03905.
3-Chloro-2-methyldienelactone => 3-Chloro-2-methylmaleylacetate. 3-Chloro-2-methyldienelactone + H2O <=> 3-Chloro-2-methylmaleylacetate (R09220, EC 3.1.1.45). Catalysed by carboxymethylenebutenolidase: HKT17_04055, HKT17_10950.
2-Chloro-5-methyl-cis-dienelactone => 2-Chloro-5-methylmaleylacetate. 2-Chloro-5-methyl-cis-dienelactone + H2O <=> 2-Chloro-5-methylmaleylacetate (R09222, EC 3.1.1.45). Catalysed by carboxymethylenebutenolidase: HKT17_04055, HKT17_10950.

Name of this pathway: Toluene degradation - Limnobacter profundi
KEGG pathway limn00623
Class: Metabolism > Xenobiotics biodegradation and metabolism
